Aromatic amino acid biosynthesis in Allobacillus halotolerans BCRC 17939

Genome GCF_028743495.1 (Bacilli); 13 of 23 orthologous groups present.

- AroGA, 3-deoxy-D-arabino-heptulosonate 7-phosphate (DAHP) synthase (COG2876; EC 2.5.1.54): PT602_RS08525 (WP_144160938.1, 352 aa)
- AroB, 3-dehydroquinate synthetase (COG0337; EC 4.2.3.4): PT602_RS06340 (WP_216686496.1, 367 aa)
- AroQ, 3-dehydroquinate dehydratase (COG0757; EC 4.2.1.10): PT602_RS06940 (WP_216686545.1, 144 aa)
- AroE, Shikimate 5-dehydrogenase (COG0169; EC 1.1.1.25): PT602_RS07535 (WP_216687115.1, 270 aa)
- AroK, Shikimate kinase (COG0703; EC 2.7.1.71): PT602_RS06995 (WP_186278477.1, 164 aa)
- AroA, 5-enolpyruvylshikimate-3-phosphate synthase (COG0128; EC 2.5.1.19): PT602_RS06335 (WP_144158836.1, 430 aa)
- AroC, Chorismate synthase (COG0082; EC 4.2.3.5): PT602_RS06345 (WP_216686497.1, 388 aa)
- PheA, Chorismate mutase (COG1605; EC 5.4.99.5): PT602_RS08525 (WP_144160938.1, 352 aa)
- TrpD, Anthranilate phosphoribosyltransferase glycosyltransferase domain (COG0547; EC 2.4.2.18): PT602_RS00605 (WP_216687277.1, 340 aa)
- TrpF, Phosphoribosylanthranilate isomerase (COG0135; EC 5.3.1.24): PT602_RS00595 (WP_216687218.1, 205 aa)
- TrpC, Indole-3-glycerol phosphate synthase (COG0134; EC 4.1.1.48): PT602_RS00600 (WP_216687219.1, 264 aa)
- TrpA, Tryptophan synthase alpha chain (COG0159; EC 4.2.1.20): PT602_RS00585 (WP_216687216.1, 261 aa)
- TrpB, Tryptophan synthase beta chain (COG0133; EC 4.2.1.20): PT602_RS00590 (WP_216687217.1, 401 aa)
Not found in this genome: AroG1 (COG0722), AroG2 (COG3200), AroD (COG0710), AroK2 (COG1685), AroH (COG4401), PheA2 (COG0077), TyrA (COG0287), TrpE (COG0147), PabA (COG0512), TrpB2 (COG1350)
